Organism: Peptostreptococcus anaerobius 653-L. Proteins placed by automatic annotation (unreviewed entries).

Sub-pathway: alpha-ribazole from 5,6-dimethylbenzimidazole
Step 1 of 2: nicotinate-nucleotide--dimethylbenzimidazole phosphoribosyltransferase (EC 2.4.2.21). Genes: cobT (HMPREF0631_0625, D3MSN2)
  5,6-dimethylbenzimidazole + nicotinate beta-D-ribonucleotide = alpha-ribazole 5'-phosphate + nicotinate + H(+) [RHEA:11196]

Pathway: alpha-ribazole biosynthesis (nucleoside biosynthesis) in Peptostreptococcus anaerobius 653-L.
